Glyoxylate and dicarboxylate metabolism - Flavobacterium endoglycinae
KEGG pathway fen00630
Organism: Flavobacterium endoglycinae (Prokaryotes > Bacteria > Bacteroidota > Flavobacterium)
The steps and any description are KEGG's general ones. This genome's genes are matched to them by orthology.
Class: Metabolism > Carbohydrate metabolism

Glyoxylate cycle (module M00012, complete in this genome)
1. Acetyl-CoA + Oxaloacetate <=> Citrate. Citrate + CoA <=> Acetyl-CoA + H2O + Oxaloacetate (R00351, EC 2.3.3.1). Catalysed by citrate synthase: J0383_14155.
2. Citrate <=> cis-Aconitate. Citrate <=> cis-Aconitate + H2O (R01325, EC 4.2.1.3). Catalysed by aconitate hydratase 2 / 2-methylisocitrate dehydratase: J0383_05780; aconitate hydratase A / 2-methylisocitrate dehydratase: J0383_05775.
3. cis-Aconitate <=> Isocitrate. Isocitrate <=> cis-Aconitate + H2O (R01900, EC 4.2.1.3). Catalysed by aconitate hydratase 2 / 2-methylisocitrate dehydratase: J0383_05780; aconitate hydratase A / 2-methylisocitrate dehydratase: J0383_05775.
4. Isocitrate => Glyoxylate. Isocitrate <=> Succinate + Glyoxylate (R00479, EC 4.1.3.1). Catalysed by isocitrate/methylisocitrate lyase: aceA (J0383_06895).
5. Acetyl-CoA + Glyoxylate <=> (S)-Malate. (S)-Malate + CoA <=> Acetyl-CoA + H2O + Glyoxylate (R00472, EC 2.3.3.9). Catalysed by malate synthase: aceB (J0383_06900).
6. (S)-Malate <=> Oxaloacetate. (S)-Malate + NAD+ <=> Oxaloacetate + NADH + H+ (R00342, EC 1.1.1.37). Catalysed by malate dehydrogenase: mdh (J0383_03980).

Propanoyl-CoA metabolism, propanoyl-CoA => succinyl-CoA (module M00741, partly present)
1. Propanoyl-CoA => (S)-Methylmalonyl-CoA. Reaction R01859. No gene is listed for this step.
2. (S)-Methylmalonyl-CoA => (R)-Methylmalonyl-CoA. (R)-Methylmalonyl-CoA <=> (S)-Methylmalonyl-CoA (R02765, EC 5.1.99.1). Catalysed by methylmalonyl-CoA/ethylmalonyl-CoA epimerase: mce (J0383_12850).
3. (R)-Methylmalonyl-CoA <=> Succinyl-CoA (R00833, EC 5.4.99.2). Catalysed by methylmalonyl-CoA mutase: scpA (J0383_15910), J0383_15915.

Further reactions
Acetyl-CoA => Acetoacetyl-CoA. 2 Acetyl-CoA <=> CoA + Acetoacetyl-CoA (R00238, EC 2.3.1.9). Catalysed by acetyl-CoA C-acetyltransferase: J0383_00855, J0383_18295.
(2S)-Ethylmalonyl-CoA <=> (2R)-Ethylmalonyl-CoA (R09979, EC 5.1.99.1). Catalysed by methylmalonyl-CoA/ethylmalonyl-CoA epimerase: mce.
2-Phosphoglycolate => Glycolate. 2-Phosphoglycolate + H2O <=> Glycolate + Orthophosphate (R01334, EC 3.1.3.18). Catalysed by phosphoglycolate phosphatase: J0383_08955.
Hydrogen peroxide => Oxygen. 2 Hydrogen peroxide <=> Oxygen + 2 H2O (R00009, EC 1.11.1.6). Catalysed by catalase: J0383_21630.
Glycine => L-Serine. 5,10-Methylenetetrahydrofolate + Glycine + H2O <=> Tetrahydrofolate + L-Serine (R00945, EC 2.1.2.1). Catalysed by glycine hydroxymethyltransferase: J0383_01260.
Glycine => Ammonia. Glycine + Tetrahydrofolate + NAD+ <=> 5,10-Methylenetetrahydrofolate + Ammonia + CO2 + NADH + H+ (R01221, EC 1.4.1.27). Catalysed by glycine cleavage system P protein (glycine dehydrogenase): gcvP (J0383_13780); dihydrolipoyl dehydrogenase: lpdA (J0383_04565), lpdA (J0383_17940), lpdA (J0383_19265); glycine cleavage system T protein (aminomethyltransferase): gcvT (J0383_02580); glycine cleavage system H protein: gcvH (J0383_07320).
L-Glutamate => L-Glutamine. ATP + L-Glutamate + Ammonia <=> ADP + Orthophosphate + L-Glutamine (R00253, EC 6.3.1.2). Catalysed by glutamine synthetase: J0383_03590, J0383_03595.
Acetate => Acetyl-CoA. ATP + Acetate + CoA <=> AMP + Diphosphate + Acetyl-CoA (R00235, EC 6.2.1.1). Catalysed by acetyl-CoA synthetase: acs (J0383_23035).
4-Hydroxy-2-oxoglutarate <=> Pyruvate + Glyoxylate (R00470, EC 4.1.3.42). Catalysed by 2-dehydro-3-deoxyphosphogluconate aldolase / (4S)-4-hydroxy-2-oxoglutarate aldolase: J0383_12800, J0383_20345.
N-Formylderivatives => Formate. 10-Formyltetrahydrofolate + H2O <=> Formate + Tetrahydrofolate (R00944, EC 3.5.1.10). Catalysed by formyltetrahydrofolate deformylase: purU (J0383_03705).

Modules complete in this genome
Glyoxylate cycle (M00012)
Glycine cleavage system (M00621)
